S-adenosylmethioninamine biosynthesis in Thermocrinis minervae

Class: Amine and polyamine biosynthesis. Proteins placed by automatic annotation (unreviewed entries).

Sub-pathway: S-adenosylmethioninamine from S-adenosyl-L-methionine
Step 1 of 1: adenosylmethionine decarboxylase (EC 4.1.1.50). Genes: speH (SAMN05444391_0539, A0A1M6R7G5)
  S-adenosyl-L-methionine + H(+) = S-adenosyl 3-(methylsulfanyl)propylamine + CO2 [RHEA:15981]
